Histidine metabolism in Tepidicaulis marinus MA2
Subsystem of EMBL GEMs Tepidicaulis marinus MA2, a genome-scale metabolic model of Tepidicaulis marinus MA2. It holds 12 reactions and 13 genes.
The model file names no subsystems; reactions are grouped by the subsystem or pathway that their identifiers have in BiGG, VMH, KEGG or MetaCyc, so a group may be only a fragment of its pathway.

1. Allantoate amidinohydrolase  reversible, EC 3.5.3.4
   Allantoate + H2O <=> (-)-Ureidoglycolate + Urea  (cytosol)

2. N-Formyl-L-glutamate amidohydrolase, EC 3.5.1.68
   H2O + N-Formyl-L-glutamate => Formate + L-Glutamate + 2 H+  (cytosol)
   Genes: WP_052379422.1

3. Histidinol-phosphate transaminase, EC 2.6.1.9
   L-Glutamate + 3-(Imidazol-4-yl)-2-oxopropyl phosphate => 2-Oxoglutarate + L-Histidinol phosphate  (cytosol)
   Genes: WP_045443566.1

4. Histidinol-phosphatase, EC 3.1.3.15
   H2O + L-Histidinol phosphate => L-Histidinol + Phosphate  (cytosol)
   Genes: WP_045441865.1 or WP_045445212.1

5. Histidinol dehydrogenase, EC 1.1.1.23
   H2O + L-Histidinol + 2 NAD+ => 3 H+ + L-Histidine + 2 NADH  (cytosol)
   Genes: WP_045449203.1

6. Phosphoribosylpyrophosphate synthetase, EC 2.7.6.1
   ATP + Alpha-D-Ribose 5-phosphate <=> AMP + H+ + 5-Phospho-alpha-D-ribose 1-diphosphate  (cytosol)
   Genes: WP_045447900.1

7. ATP phosphoribosyltransferase, EC 2.4.2.17
   ATP + 5-Phospho-alpha-D-ribose 1-diphosphate => Diphosphate + 1-(5-Phosphoribosyl)-ATP  (cytosol)
   Genes: WP_045445059.1

8. Phosphoribosyl-ATP pyrophosphatase, EC 3.6.1.31
   H2O + 1-(5-Phosphoribosyl)-ATP => H+ + Diphosphate + 1-(5-Phosphoribosyl)-AMP  (cytosol)
   Genes: WP_045441880.1

9. Phosphoribosyl-AMP cyclohydrolase, EC 3.5.4.19
   H2O + 1-(5-Phosphoribosyl)-AMP => 1-(5-Phosphoribosyl)-5-[(5-phosphoribosylamino)methylideneamino]imidazole-4-carboxamide  (cytosol)
   Genes: WP_045448155.1

10. 1-(5-phosphoribosyl)-5-[(5-phosphoribosylamino)methylideneamino)imidazole-4-carboxamide isomerase, EC 5.3.1.16
   1-(5-Phosphoribosyl)-5-[(5-phosphoribosylamino)methylideneamino]imidazole-4-carboxamide <=> 5-[(5-phospho-1-deoxyribulos-1-ylamino)methylideneamino]-1-(5-phosphoribosyl)imidazole-4-carboxamide  (cytosol)
   Genes: WP_045441871.1 or WP_081875399.1

11. Imidazole-glycerol-3-phosphate synthase, EC 4.1.3.-
   L-Glutamine + 5-[(5-phospho-1-deoxyribulos-1-ylamino)methylideneamino]-1-(5-phosphoribosyl)imidazole-4-carboxamide => 5-Amino-1-(5-Phospho-D-ribosyl)imidazole-4-carboxamide + D-erythro-1-(Imidazol-4-yl)glycerol 3-phosphate + L-Glutamate + H+  (cytosol)
   Genes: WP_045441868.1 and WP_045441874.1

12. Imidazoleglycerol-phosphate dehydratase, EC 4.2.1.19
   D-erythro-1-(Imidazol-4-yl)glycerol 3-phosphate => H2O + 3-(Imidazol-4-yl)-2-oxopropyl phosphate  (cytosol)
   Genes: WP_045441865.1